MapMan bin: Lipid metabolism > fatty acid biosynthesis > fatty acid desaturation > electron supply
Species: Miscanthus sinensis
Database: MapMan bin assignment (PLAZA 5.0)
Identifier: 5.1.7.1
Parent bin: Lipid metabolism > fatty acid biosynthesis > fatty acid desaturation
Child terms with annotated genes: Lipid metabolism > fatty acid biosynthesis > fatty acid desaturation > electron supply > NADH:cytochrome-b5 reductase (CBR1) (4); Lipid metabolism > fatty acid biosynthesis > fatty acid desaturation > electron supply > cytochrome electron shuttle hemoprotein (Cyt-b5) (10)

Lipid metabolism > fatty acid biosynthesis > fatty acid desaturation > electron supply > NADH:cytochrome-b5 reductase (CBR1) (4):
- Misin05G309200
- Misin06G300800
- Misin06G078100
- Misin17G179600

Lipid metabolism > fatty acid biosynthesis > fatty acid desaturation > electron supply > cytochrome electron shuttle hemoprotein (Cyt-b5) (10):
MisinT330800, Misin14G074100, Misin08G222300, Misin01G060200, Misin04G072900, MisinT178600, Misin01G175800, Misin06G384600, Misin17G015400, Misin16G010500
